FAD biosynthesis in Longimicrobium terrae

Class: Cofactor biosynthesis. Proteins placed by automatic annotation (unreviewed entries).

Sub-pathway: FAD from FMN
Step 1 of 1: FAD synthase (EC 2.7.7.2); riboflavin kinase (EC 2.7.1.26). Genes: HNQ61_005700 (A0A841H8K3)
  FMN + ATP + H(+) = FAD + diphosphate [RHEA:17237]
  riboflavin + ATP = FMN + ADP + H(+) [RHEA:14357]
